EMBL GEMs Stenotrophomonas acidaminiphila ZAC14D2 NAIMI4 2: Fatty acid activation
Organism: Stenotrophomonas acidaminiphila ZAC14D2 NAIMI4 2
3 reactions and 1 gene.
The model file names no subsystems; reactions are grouped by the subsystem or pathway that their identifiers have in BiGG, VMH, KEGG or MetaCyc, so a group may be only a fragment of its pathway.

reaction | equation | compartment | EC | gene rule | PMID
Fatty acid  CoA ligase  hexadecanoate | ATP + CoA + Hexadecanoate (n-C16:0) -> AMP + Palmitoyl-CoA (n-C16:0CoA) + Diphosphate | cytosol | 6.2.1.3 | WP_054662739.1 | -
Fatty acid  CoA ligase  hexadecenoate | ATP + CoA + Hexadecenoate (n-C16:1) -> AMP + Hexadecenoyl-CoA (n-C16:1CoA) + Diphosphate | cytosol | - | WP_054662739.1 | -
Fatty acid  CoA ligase  octadecenoate | ATP + CoA + Octadecenoate (n-C18:1) -> AMP + Octadecenoyl-CoA (n-C18:1CoA) + Diphosphate | cytosol | - | WP_054662739.1 | -